Organism: Musca domestica. Proteins placed by automatic annotation (unreviewed entries).

Sub-pathway: xanthine from guanine
Step 1 of 1: guanine deaminase (EC 3.5.4.3). Genes: T1PA96
  guanine + H2O + H(+) = xanthine + NH4(+) [RHEA:14665]

Pathway: guanine degradation (purine metabolism) in Musca domestica.
